Organism: Urocitellus parryii. Proteins placed by automatic annotation (unreviewed entries).

Member: sulfite oxidase (EC 1.8.3.1). Genes: SUOX (A0A8D2KK83)
  sulfite + O2 + H2O = sulfate + H2O2 [RHEA:24600]

Pathway: sulfur metabolism (energy metabolism) in Urocitellus parryii.
